Eicosanoid ligand-binding receptors

Organism: Caenorhabditis elegans
Source: Reactome R-CEL-391903

Inferred computationally, by protein orthology, from the curated human pathway; names of forms and residue numbers follow that pathway's proteins.

PMID: 12615958, 7938166, 15001665

Parent pathway: Class A/1 (Rhodopsin-like receptors)
Child pathways:
- Prostanoid ligand receptors
- Leukotriene receptors

Participating genes (sub-pathways included) (16): A0A2C9C3A4, AH9.4, F16C3.1, H09F14.1, ZC266.1, gnrr-4, npr-14, npr-16, npr-17, npr-18, npr-21, npr-23, npr-24, npr-26, npr-27, npr-28